GABA shunt II

Organism: Elaeis guineensis
Source: OilpalmCyc enzyme list, placed on PMN pathways by enzyme name (computationally predicted pathway/genome database)
The source copy stores no step order; order and directions below are inferred from shared metabolites.

Steps:
1. L-glutamate + H+ => 4-aminobutanoate + CO2 (EC 4.1.1.15; GLUTDECARBOX-RXN)
   enzyme: glutamate decarboxylase A, encoded by p5.00_sc00133_p0062, p5.00_sc00066_p0022, p5.00_sc00004_p0309
[4-aminobutanoate degradation I]
2. 4-aminobutanoate + 2-oxoglutarate => succinate semialdehyde + L-glutamate (EC 2.6.1.19; GABATRANSAM-RXN)
   enzyme: 4-aminobutyrate aminotransferase, encoded by p5.00_sc00010_p0131
3. succinate semialdehyde + H2O + NAD+ => succinate + NADH + 2 H+ (EC 1.2.1.24; SUCCINATE-SEMIALDEHYDE-DEHYDROGENASE-RXN)
   enzyme: succinate semialdehyde dehydrogenase (NAD+), encoded by p5.00_sc00578_p0012, p5.00_sc00042_p0155
4. 2 L-glutamate + 2 oxidized ferredoxin [iron-sulfur] cluster <=> 2-oxoglutarate + L-glutamine + 2 reduced ferredoxin [iron-sulfur] cluster + 2 H+ (EC 1.4.7.1; GLUTAMATE-SYNTHASE-FERREDOXIN-RXN)
   enzyme: glutamate synthase (ferredoxin), encoded by p5.00_sc00022_p0073, p5.00_sc00032_p0041

Genes (8): p5.00_sc00133_p0062, p5.00_sc00066_p0022, p5.00_sc00004_p0309, p5.00_sc00010_p0131, p5.00_sc00578_p0012, p5.00_sc00042_p0155, p5.00_sc00022_p0073, p5.00_sc00032_p0041

Identifier: PWY-8346
Pathway class: 4-Aminobutanoate Degradation; L-glutamate Degradation
Sub-pathways: 4-aminobutanoate degradation I
Expected taxonomic range: Viridiplantae; Cyanobacteriota
